One subsystem of EMBL GEMs Roseovarius albus CECT 7450, a genome-scale metabolic model of Roseovarius albus CECT 7450: 3 reactions and 1 gene.
The model file names no subsystems; reactions are grouped by the subsystem or pathway that their identifiers have in BiGG, VMH, KEGG or MetaCyc, so a group may be only a fragment of its pathway.

1. Acetoin dehydrogenase, EC 1.1.1.303
   Nicotinamide adenine dinucleotide + R Acetoin → H+ + Nicotinamide adenine dinucleotide - reduced + Diacetyl  (cytosol)
   Genes: WP_085804524.1

2. Acetoin dehydrogenase
   Nicotinamide adenine dinucleotide phosphate + R Acetoin → H+ + Nicotinamide adenine dinucleotide phosphate - reduced + Diacetyl  (cytosol)
   Genes: WP_085804524.1

3. HCO3 equilibration reaction, EC 4.2.1.1
   CO2 + H2O ⇌ H+ + Bicarbonate  (cytosol)
   Genes: none (spontaneous)

Subsystem: Butanoate metabolism